NAD(+) biosynthesis in Gonapodya prolifera JEL478

Class: Cofactor biosynthesis. Proteins placed by automatic annotation (unreviewed entries).

Sub-pathway: nicotinate D-ribonucleotide from nicotinate
Step 1 of 1: nicotinate phosphoribosyltransferase (EC 6.3.4.21). Genes: M427DRAFT_56650 (A0A139AG74)
  5-phospho-alpha-D-ribose 1-diphosphate + nicotinate + ATP + H2O = nicotinate beta-D-ribonucleotide + ADP + phosphate + diphosphate [RHEA:36163]

Sub-pathway: quinolinate from L-kynurenine
Step 1 of 3: kynurenine 3-monooxygenase (EC 1.14.13.9). Genes: BNA4 (M427DRAFT_51727, A0A139AVJ9)
  L-kynurenine + NADPH + O2 + H(+) = 3-hydroxy-L-kynurenine + NADP(+) + H2O [RHEA:20545]
Step 2 of 3: kynureninase (EC 3.7.1.3). Genes: BNA5 (M427DRAFT_60089, A0A139A5M8)
  3-hydroxy-L-kynurenine + H2O = 3-hydroxyanthranilate + L-alanine + H(+) [RHEA:25143]
  L-kynurenine + H2O = anthranilate + L-alanine + H(+) [RHEA:16813]
Step 3 of 3: 3-hydroxyanthranilate 3,4-dioxygenase (EC 1.13.11.6). Genes: BNA1 (M427DRAFT_61982, A0A139A0Z7), BNA1 (M427DRAFT_111734, A0A139AGW4)
  3-hydroxyanthranilate + O2 = (2Z,4Z)-2-amino-3-carboxymuconate 6-semialdehyde [RHEA:17953]

Sub-pathway: nicotinate D-ribonucleotide from quinolinate
Step 1 of 1: nicotinate-nucleotide diphosphorylase (carboxylating) (EC 2.4.2.19). Genes: M427DRAFT_124937 (A0A139A9V9)
  nicotinate beta-D-ribonucleotide + CO2 + diphosphate = quinolinate + 5-phospho-alpha-D-ribose 1-diphosphate + 2 H(+) [RHEA:12733]

Sub-pathway: deamido-NAD(+) from nicotinate D-ribonucleotide
Step 1 of 1: nicotinate-nucleotide adenylyltransferase (EC 2.7.7.18); nicotinamide-nucleotide adenylyltransferase (EC 2.7.7.1). Genes: M427DRAFT_275800 (A0A139AY75)
  nicotinate beta-D-ribonucleotide + ATP + H(+) = deamido-NAD(+) + diphosphate [RHEA:22860]
  beta-nicotinamide D-ribonucleotide + ATP + H(+) = diphosphate + NAD(+) [RHEA:21360]

Sub-pathway: NAD(+) from deamido-NAD(+) (L-Gln route)
Step 1 of 1: NAD(+) synthase (glutamine-hydrolyzing) (EC 6.3.5.1). Genes: M427DRAFT_155545 (A0A139AED0)
  deamido-NAD(+) + L-glutamine + ATP + H2O = L-glutamate + AMP + diphosphate + NAD(+) + H(+) [RHEA:24384]

Not placed at a step:
Other members. Genes: M427DRAFT_257488 (A0A138ZX29), M427DRAFT_69926 (A0A139AFM2)
